Taurine and hypotaurine metabolism - Planktomarina temperata
KEGG pathway ptp00430
Organism: Planktomarina temperata (Prokaryotes > Bacteria > Alphaproteobacteria > Planktomarina)
Projected from a reference pathway through KEGG orthologs, so not all of it need apply to this organism.
Class: Metabolism > Metabolism of other amino acids

Reactions:
* Acetyl-CoA <=> Acetyl phosphate. Acetyl-CoA + Orthophosphate <=> CoA + Acetyl phosphate (R00230, EC 2.3.1.8). Catalysed by phosphate acetyltransferase: pta (RCA23_c01630).
* Sulfoacetaldehyde => Acetyl phosphate + Sulfite. Sulfoacetaldehyde + Orthophosphate <=> Acetyl phosphate + Sulfite (R05651, EC 2.3.3.15). Catalysed by sulfoacetaldehyde acetyltransferase: xsc (RCA23_c01620).
* Sulfoacetate => Sulfoacetyl-CoA. Sulfoacetate + CoA + ATP <=> Sulfoacetyl-CoA + AMP + Diphosphate (R13030, EC 6.2.1.-). Catalysed by sulfoacetate-CoA ligase: RCA23_c28340.
* Sulfoacetyl-CoA => Sulfoacetaldehyde. Sulfoacetaldehyde + CoA + NADP+ <=> Sulfoacetyl-CoA + NADPH + H+ (R09557, EC 1.2.1.81). Catalysed by sulfoacetaldehyde dehydrogenase: sucD2 (RCA23_c28350).
* Taurine => 5-L-Glutamyl-taurine. (5-L-Glutamyl)-peptide + Taurine <=> Peptide + 5-L-Glutamyl-taurine (R01687, EC 2.3.2.2). Catalysed by gamma-glutamyltranspeptidase / glutathione hydrolase: RCA23_c00600.
* Taurine + Pyruvate <=> Sulfoacetaldehyde + L-Alanine (R05652, EC 2.6.1.77). Catalysed by taurine-pyruvate aminotransferase: tpa (RCA23_c01520).
